Organism: Mus musculus

Inferred computationally, by protein orthology, from the curated human pathway; names of forms and residue numbers follow that pathway's proteins.

Steps, following the curated links (steps without a link are placed after those that make their inputs):

Step 1: IP6 is dephosphorylated to I(1,2,4,5,6)P5 by MINPP1 in the ER lumen
Equation: IP6 + H2O -> I(1,2,4,5,6)P5 + Pi
Compartment: endoplasmic reticulum lumen
Enzyme or catalyst: MINPP1, inositol hexakisphosphate 3-phosphatase activity (EC 3.1.3.8)
Where:
  IP6 = myo-inositol hexakisphosphate(12-)
  I(1,2,4,5,6)P5 = 1D-myo-inositol 1,2,4,5,6-pentakisphosphate(10-)
References, PMID: 10087200, 15979280, 9923613, 1653239
Followed by: step 2

Step 2: I(1,3,4,5,6)P5 is dephosphorylated to I(1,4,5,6)P4 by MINPP1 in the ER lumen
Equation: I(1,3,4,5,6)P5 + H2O -> Pi + I(1,4,5,6)P4
Compartment: endoplasmic reticulum lumen
Enzyme or catalyst: MINPP1, inositol-1,3,4,5,6-pentakisphosphate 3-phosphatase activity (EC 3.1.3)
Where:
  I(1,3,4,5,6)P5 = myo-inositol 1,3,4,5,6-pentakisphosphate(10-)
  I(1,4,5,6)P4 = 1D-myo-inositol 1,4,5,6-tetrakisphosphate(8-)
References, PMID: 10087200, 9923613

Step 3: I(1,3,4,5)P4 is dephosphorylated to I(1,4,5)P3 by MINPP1 in the ER lumen
Equation: H2O + I(1,3,4,5)P4 -> Pi + IP3
Compartment: endoplasmic reticulum lumen
Enzyme or catalyst: MINPP1, inositol-1,3,4,5-tetrakisphosphate 3-phosphatase activity
Where:
  I(1,3,4,5)P4 = 1D-myo-inositol 1,3,4,5-tetrakisphosphate(8-)
  IP3 = 1D-myo-inositol 1,4,5-trisphosphate(6-)
References, PMID: 10087200, 9923613

Genes (1): Minpp1

These steps make up the pathway: Synthesis of IPs in the ER lumen
Reactome R-MMU-1855231; GO: inositol phosphate metabolic process (GO:0043647)

Part of: Inositol phosphate metabolism

References, PMID: 10087200, 15979280, 9923613, 1653239